Hepatocellular carcinoma - Marmota marmota marmota (Alpine marmot)
KEGG pathway mmma05225
Organism: Marmota marmota marmota (Alpine marmot) (Eukaryotes > Animals > Mammals > Rodents)
Projected from a reference pathway through KEGG orthologs, so not all of it need apply to this organism.
Class: Human Diseases > Cancer: specific types

## Interactions and regulation (reference wiring, genes placed by orthology)
  Tgfa activates Egfr.
  Egfr activates Shc1 group (Shc1, Shc2, Shc3, Shc4, 107146439 [SHC1]) and Pik3cb group (Pik3cb, Pik3ca, Pik3cd, Pik3r1, Pik3r3, Pik3r2).
  Egfr indirectly activates Plcg1/Plcg2.
  Shc1 group activates Grb2.
  Grb2 activates Sos1/Sos2.
  Sos1/Sos2 activates Hras/Kras/Nras.
  Hras/Kras/Nras activates Araf/Braf/Raf1.
  Araf/Braf/Raf1 activates Map2k1/Map2k2 by phosphorylation.
  Map2k1/Map2k2 activates Mapk3/Mapk1 by phosphorylation.
  Plcg1/Plcg2 activates D-myo-Inositol 1,4,5-trisphosphate and Diacylglycerol.
  Diacylglycerol activates Prkca/Prkcb/Prkcg.
  Prkca/Prkcb/Prkcg activates Elk1.
  Pik3cb group activates Phosphatidylinositol-3,4,5-trisphosphate.
  Phosphatidylinositol-3,4,5-trisphosphate activates Akt3/Akt1/Akt2.
  Akt3/Akt1/Akt2 indirectly activates Mtor.
  Akt3/Akt1/Akt2 inhibits Bad.
  Bad inhibits Bcl2l1 group (Bcl2l1, 107142240 [BCL2L1], 107143681 [BCL2L1], 107153030 [BCL2L1]).
  Mtor activates Rps6kb1/Rps6kb2.
  Calcium cation activates Prkca/Prkcb/Prkcg.
  Rb1 has lost its interaction with E2f1/E2f2/E2f3.
  Igf2 activates Igf1r.
  Igf1r activates Shc1 group and Pik3cb group.
  Tert activates DNA.
  Pten has lost its interaction with Phosphatidylinositol-3,4,5-trisphosphate.
  Tp53 has lost its interaction with Cdkn1a, Gadd45a/Gadd45b/Gadd45g, Bax, Bak1, Ddb2 and Polk.
  107147876 [CDKN2A] has lost its interaction with the complex of Cdk4/Cdk6 + Ccnd1.
  The complex of Cdk4/Cdk6 + Ccnd1 phosphorylates Rb1.
  Rb1 dissociates from E2f1/E2f2/E2f3.
  Tgfb1/Tgfb2/Tgfb3 activates the complex of Tgfbr1 + Tgfbr2.
  The complex of Tgfbr1 + Tgfbr2 has lost its interaction with Smad2/Smad3.
  Smad2/Smad3 binds Smad4.
  Wnt1 group (Wnt1, Wnt2, Wnt2b, Wnt3a, Wnt3, Wnt4, Wnt5a, Wnt5b, Wnt6, Wnt7b, Wnt8a, Wnt8b, Wnt9a, Wnt9b, Wnt10a, Wnt10b, Wnt11, Wnt16, 107150185 [WNT7]) activates the complex of Lrp6/Lrp5 + Fzd7 group (Fzd7, Fzd1, Fzd2, Fzd3, Fzd4, Fzd6, Fzd9, Fzd10, 107140236 [FZD5_8]).
  Fzd7 group activates Dvl3/Dvl1/Dvl2.
  Dvl3/Dvl1/Dvl2 binds Frat1/Frat2.
  Dvl3/Dvl1/Dvl2 inhibits Gsk3b.
  Superoxide inhibits Keap1.
  Keap1 inhibits Nfe2l2.
  Acrolein inhibits Keap1.
  Hydroperoxyl radical inhibits Keap1.
  4-Hydroxynonenal inhibits Keap1.
  The complex of Axin1/Axin2 + Apc/Apc2 + Gsk3b inhibits the complex of Csnk1a1/107142608 [CSNK1A] + Ctnnb1 by phosphorylation.
  Hydrogen peroxide inhibits Keap1.
  Nitric oxide inhibits Keap1.
  Ctnnb1 activates Tcf7 group (Tcf7, Tcf7l1, Tcf7l2, Lef1).
  Tcf7 group induces expression of Myc and Ccnd1.
  Hydroxyl radical inhibits Keap1.
  Nfe2l2 induces expression of Hmox1 group (Hmox1, 107148343 [HMOX1], 107151923 [HMOX1], 107159569 [HMOX1]), Nqo1, Mgst2 group (Mgst2, Mgst3, Gsto1, Gsto2, Mgst1, Gstm3, Gstm4, Gstp1, 107143994 [GST], 107143996 [GST], 107143997 [GST], 107143998 [GST], 107144001 [GST], 107144002 [GST], 107144003 [GST], 107144096 [GST], 107154533 [GST], 107154664 [GST], 107154665 [GST], 107154666 [GST], 107158576 [GST], 107158579 [GST]) and Txnrd1/Txnrd2/Txnrd3.
  Hgf activates Met.
  Met activates Grb2 and Gab1.
  Gab1 activates Pik3cb group.
  Akt3/Akt1/Akt2 inhibits Bad by phosphorylation.
  The complex of Arid1a/Arid1b/107160128 [ARID1] + Actb group (Actb, Actg1, 107135766 [ACTB_G1], 107149958 [ACTB_G1], 107158205 [ACTB_G1]) + Phf10/Dpf3/Dpf1 + Actl6a/Actl6b + Smarcd1/Smarcd3/Smarcd2 + Smarce1 binds the complex of Smarcb1 + Smarcc2/Smarcc1 + Smarca4/Smarca2.
  The complex of Smarcb1 + Smarcc2/Smarcc1 + Smarca4/Smarca2 binds the complex of Arid2 + Pbrm1 + Smarce1 + Brd7 + Actb group + Actl6a/Actl6b + Smarcd1/Smarcd3/Smarcd2 + Phf10/Dpf3/Dpf1.

## Genes
  Wnt2 (107144491): protein Wnt-2 [K00182]
  Wnt2b (107156150): protein Wnt-2b [K00182]
  Wnt3a (107153302): protein Wnt-3a [K00312]
  Wnt3 (107160515): proto-oncogene Wnt-3 [K00312]
  Nqo1 (107150944): NAD(P)H dehydrogenase [quinone] 1 [K00355; EC 1.6.5.2]
  Wnt4 (107142152): protein Wnt-4 [K00408]
  Wnt5a (107149617): LOW QUALITY PROTEIN: protein Wnt-5a [K00444]
  Wnt5b (107155012): protein Wnt-5b isoform X3 [K00444]
  Wnt6 (107138480): protein Wnt-6 [K00445]
  Hmox1 (107139907): heme oxygenase 1 [K00510; EC 1.14.14.18]
  107148343: LOW QUALITY PROTEIN: heme oxygenase 1-like [K00510; EC 1.14.14.18]
  107151923: LOW QUALITY PROTEIN: heme oxygenase 1-like [K00510; EC 1.14.14.18]
  107159569: heme oxygenase 1-like [K00510; EC 1.14.14.18]
  107150185: wingless-type MMTV integration site family, member 7 [K00572]
  Wnt7b (107155744): protein Wnt-7b [K00572]
  Wnt8a (107141176): protein Wnt-8a [K00714]
  Wnt8b (107149946): protein Wnt-8b [K00714]
  Mgst2 (107136669): microsomal glutathione S-transferase 2 isoform X1 [K00799; EC 2.5.1.18]
  107143994: glutathione S-transferase A3-like isoform X1 [K00799; EC 2.5.1.18]
  107143996: glutathione S-transferase alpha-3 [K00799; EC 2.5.1.18]
  107143997: glutathione S-transferase alpha-3-like [K00799; EC 2.5.1.18]
  107143998: glutathione S-transferase alpha-3-like isoform X3 [K00799; EC 2.5.1.18]
  107144001: glutathione S-transferase alpha-3-like [K00799; EC 2.5.1.18]
  107144002: glutathione S-transferase A1 [K00799; EC 2.5.1.18]
  107144003: glutathione S-transferase A4 [K00799; EC 2.5.1.18]
  107144096: glutathione S-transferase-like isoform X1 [K00799; EC 2.5.1.18]
  Mgst3 (107147437): microsomal glutathione S-transferase 3 [K00799; EC 2.5.1.18]
  Gsto1 (107149868): glutathione S-transferase omega-1 isoform X1 [K00799; EC 2.5.1.18]
  Gsto2 (107149870): glutathione S-transferase omega-2 [K00799; EC 2.5.1.18]
  Mgst1 (107152703): microsomal glutathione S-transferase 1 [K00799; EC 2.5.1.18]
  107154533: glutathione S-transferase theta-4 [K00799; EC 2.5.1.18]
  107154664: glutathione S-transferase theta-3 [K00799; EC 2.5.1.18]
  107154665: glutathione S-transferase theta-1 isoform X1 [K00799; EC 2.5.1.18]
  107154666: glutathione S-transferase theta-2B-like isoform X1 [K00799; EC 2.5.1.18]
  Gstm3 (107158574): glutathione S-transferase Mu 3 isoform X3 [K00799; EC 2.5.1.18]
  107158576: glutathione S-transferase Mu 1 isoform X1 [K00799; EC 2.5.1.18]
  107158579: glutathione S-transferase Mu 2 [K00799; EC 2.5.1.18]
  Gstm4 (107158580): glutathione S-transferase Mu 4 isoform X2 [K00799; EC 2.5.1.18]
  Pik3cb (107143149): phosphatidylinositol 4,5-bisphosphate 3-kinase catalytic subunit beta isoform isoform X1 [K00922; EC 2.7.1.153]
  Pik3ca (107149519): phosphatidylinositol 4,5-bisphosphate 3-kinase catalytic subunit alpha isoform [K00922; EC 2.7.1.153]
  Pik3cd (107155522): phosphatidylinositol 4,5-bisphosphate 3-kinase catalytic subunit delta isoform isoform X1 [K00922; EC 2.7.1.153]
  Wnt9a (107153234): protein Wnt-9a isoform X1 [K01064]
  Wnt9b (107160533): protein Wnt-9b [K01064]
  Pten (107153335): phosphatidylinositol 3,4,5-trisphosphate 3-phosphatase and dual-specificity protein phosphatase PTEN isoform X1 [K01110; EC 3.1.3.16, 3.1.3.48, 3.1.3.67]
  Plcg1 (107138082): 1-phosphatidylinositol 4,5-bisphosphate phosphodiesterase gamma-1 [K01116; EC 3.1.4.11]
  Wnt10a (107138402): protein Wnt-10a [K01357]
  Wnt10b (107148595): protein Wnt-10b isoform X1 [K01357]
  Wnt11 (107135499): protein Wnt-11 isoform X1 [K01384]
  Wnt16 (107144604): protein Wnt-16 [K01558]
  Apc (107141069): adenomatous polyposis coli protein isoform X6 [K02085]
  Apc2 (107157407): LOW QUALITY PROTEIN: adenomatous polyposis coli protein 2 [K02085]
  Cdk4 (107140113): cyclin-dependent kinase 4 [K02089; EC 2.7.11.22]
  Cdk6 (107160066): cyclin-dependent kinase 6 [K02091; EC 2.7.11.22]
  Ctnnb1 (107145471): catenin beta-1 [K02105]
  Axin1 (107146791): axin-1 isoform X1 [K02157]
  Bad (107135974): bcl2-associated agonist of cell death [K02158]
  Bax (107151268): apoptosis regulator BAX isoform X1 [K02159]
  Fzd2 (107150685): frizzled-2 [K02235]
  Fzd3 (107153882): frizzled-3 [K02329]
  Dvl3 (107154316): segment polarity protein dishevelled homolog DVL-3 [K02353]
  Dvl1 (107155457): segment polarity protein dishevelled homolog DVL-1 [K02353]
  Dvl2 (107157968): segment polarity protein dishevelled homolog DVL-2 isoform X1 [K02353]
  Fzd4 (107156646): frizzled-4 [K02354]
  107140236: frizzled 5/8 [K02375]
  Fzd6 (107142849): frizzled-6 isoform X1 [K02376]
  Fzd7 (107138616): frizzled-7 [K02432]
  Fzd1 (107156284): frizzled-1 [K02432]
  Tcf7 (107148128): transcription factor 7 isoform X6 [K02620]
  Pik3r1 (107139438): phosphatidylinositol 3-kinase regulatory subunit alpha isoform X2 [K02649]
  Pik3r3 (107141811): phosphatidylinositol 3-kinase regulatory subunit gamma [K02649]
  Pik3r2 (107145061): phosphatidylinositol 3-kinase regulatory subunit beta [K02649]
  Prkca (107158309): protein kinase C alpha type [K02677; EC 2.7.11.13]
  Hras (107157108): GTPase HRas isoform X1 [K02833]
  Fzd9 (107147043): frizzled-9 [K02842]
  Fzd10 (107159092): frizzled-10 [K02842]
  Lrp6 (107152668): low-density lipoprotein receptor-related protein 6 isoform X1 [K03068]
  Lrp5 (107157026): low-density lipoprotein receptor-related protein 5 isoform X2 [K03068]
  Frat1 (107149936): LOW QUALITY PROTEIN: proto-oncogene FRAT1 [K03069]
  Gsk3b (107136282): glycogen synthase kinase-3 beta isoform X1 [K03083; EC 2.7.11.26]
  Frat2 (107149939): GSK-3-binding protein FRAT2 [K03096]
  Sos1 (107137015): son of sevenless homolog 1 [K03099]
  Sos2 (107143517): son of sevenless homolog 2 [K03099]
  Wnt1 (107148723): proto-oncogene Wnt-1 [K03209]
  Polk (107152268): DNA polymerase kappa isoform X1 [K03511; EC 2.7.7.7]
  Egfr (107146095): epidermal growth factor receptor isoform X1 [K04361; EC 2.7.10.1]
  Grb2 (107157785): growth factor receptor-bound protein 2 [K04364]
  Braf (107149118): serine/threonine-protein kinase B-raf isoform X7 [K04365; EC 2.7.11.1]
  Raf1 (107150090): RAF proto-oncogene serine/threonine-protein kinase isoform X2 [K04366; EC 2.7.11.1]
  Map2k1 (107138000): dual specificity mitogen-activated protein kinase kinase 1 isoform X1 [K04368; EC 2.7.12.2]
  Map2k2 (107157283): dual specificity mitogen-activated protein kinase kinase 2 [K04369; EC 2.7.12.2]
  Mapk3 (107146562): mitogen-activated protein kinase 3 [K04371; EC 2.7.11.24]
  Mapk1 (107154676): mitogen-activated protein kinase 1 [K04371; EC 2.7.11.24]
  Elk1 (107144330): ETS domain-containing protein Elk-1 [K04375]
  Myc (107142789): myc proto-oncogene protein [K04377]
  Axin2 (107158361): axin-2 isoform X1 [K04385]
  Tgfbr2 (107145534): TGF-beta receptor type-2 isoform X1 [K04388; EC 2.7.11.30]
  Gadd45a (107146405): growth arrest and DNA damage-inducible protein GADD45 alpha [K04402]
  Gadd45b (107157267): growth arrest and DNA damage-inducible protein GADD45 beta [K04402]
  Gadd45g (107157608): growth arrest and DNA damage-inducible protein GADD45 gamma [K04402]
  Tp53 (107158007): cellular tumor antigen p53 [K04451]
  Akt3 (107140468): RAC-gamma serine/threonine-protein kinase isoform X2 [K04456; EC 2.7.11.1]
  Akt1 (107151082): RAC-alpha serine/threonine-protein kinase isoform X1 [K04456; EC 2.7.11.1]
  Akt2 (107151462): RAC-beta serine/threonine-protein kinase isoform X1 [K04456; EC 2.7.11.1]
  Tcf7l1 (107159692): transcription factor 7-like 1 isoform X1 [K04490]
  Tcf7l2 (107149900): transcription factor 7-like 2 isoform X2 [K04491]
  Lef1 (107141378): lymphoid enhancer-binding factor 1 isoform X7 [K04492]
  Smad2 (107139517): mothers against decapentaplegic homolog 2 isoform X1 [K04500]
  Smad4 (107139501): mothers against decapentaplegic homolog 4 isoform X1 [K04501]
  Ccnd1 (107156886): G1/S-specific cyclin-D1 [K04503]
  Bcl2l1 (107139077): bcl-2-like protein 1 isoform X1 [K04570]
  107142240: LOW QUALITY PROTEIN: bcl-2-like protein 1 [K04570]
  107143681: bcl-2-like protein 1 [K04570]
  107153030: bcl-2-like protein 1 [K04570]
  Tgfbr1 (107147762): TGF-beta receptor type-1 isoform X2 [K04674; EC 2.7.11.30]
  Rps6kb1 (107150382): ribosomal protein S6 kinase beta-1 isoform X1 [K04688; EC 2.7.11.1]
  Rps6kb2 (107157003): ribosomal protein S6 kinase beta-2 isoform X1 [K04688; EC 2.7.11.1]
  Igf1r (107148359): insulin-like growth factor 1 receptor [K05087; EC 2.7.10.1]
  Met (107144489): hepatocyte growth factor receptor isoform X1 [K05099; EC 2.7.10.1]
  Hgf (107144587): hepatocyte growth factor isoform X1 [K05460]
  Nfe2l2 (107136946): nuclear factor erythroid 2-related factor 2 isoform X2 [K05638]
  107135766: actin beta/gamma 1 [K05692]
  107149958: actin beta/gamma 1 [K05692]
  Actb (107155983): actin, cytoplasmic 1 [K05692]
  Actg1 (107157705): actin, cytoplasmic 2 [K05692]
  107158205: actin beta/gamma 1 [K05692]
  Plcg2 (107150868): 1-phosphatidylinositol 4,5-bisphosphate phosphodiesterase gamma-2 isoform X2 [K05859; EC 3.1.4.11]
  107146439: SHC-transforming protein 1 [K06279]
  Shc1 (107156736): SHC-transforming protein 1 [K06279]
  Rb1 (107141039): retinoblastoma-associated protein isoform X2 [K06618]
  E2f3 (107149286): transcription factor E2F3 [K06620]
  107147876: cyclin-dependent kinase 4 inhibitor B-like [K06621]
  Cdkn1a (107143854): cyclin-dependent kinase inhibitor 1 [K06625]
  Mtor (107155502): serine/threonine-protein kinase mTOR [K07203; EC 2.7.11.1]
  Kras (107152729): GTPase KRas isoform X1 [K07827]
  Nras (107156178): GTPase NRas [K07828]
  Tgfa (107137192): protransforming growth factor alpha isoform X1 [K08774]
  Araf (107144326): serine/threonine-protein kinase A-Raf isoform X1 [K08845; EC 2.7.11.1]
  Csnk1a1 (107142599): casein kinase I isoform X4 [K08957; EC 2.7.11.1]
  107142608: casein kinase I-like [K08957; EC 2.7.11.1]
  E2f2 (107141554): transcription factor E2F2 isoform X1 [K09389]
  Gab1 (107141237): GRB2-associated-binding protein 1 [K09593]
  Ddb2 (107135807): DNA damage-binding protein 2 isoform X1 [K10140]
  Keap1 (107145182): kelch-like ECH-associated protein 1 isoform X1 [K10456]
  Tert (107146303): telomerase reverse transcriptase [K11126; EC 2.7.7.49]
  Actl6a (107149460): actin-like protein 6A [K11340]
  Smarca4 (107145196): SWI/SNF-related matrix-associated actin-dependent regulator of chromatin subfamily A member 2/4 [K11647; EC 5.6.2.-]
  Smarca2 (107148250): SWI/SNF-related matrix-associated actin-dependent regulator of chromatin subfamily A member 2/4 [K11647; EC 5.6.2.-]
  Smarcb1 (107154668): SWI/SNF-related matrix-associated actin-dependent regulator of chromatin subfamily B member 1 [K11648]
  Smarcc2 (107140180): SWI/SNF-related matrix-associated actin-dependent regulator of chromatin subfamily C [K11649]
  Smarcc1 (107145080): SWI/SNF-related matrix-associated actin-dependent regulator of chromatin subfamily C [K11649]
  Smarcd1 (107148618): SWI/SNF-related matrix-associated actin-dependent regulator of chromatin subfamily D [K11650]
  Smarcd3 (107148925): SWI/SNF-related matrix-associated actin-dependent regulator of chromatin subfamily D [K11650]
  Smarcd2 (107158335): SWI/SNF-related matrix-associated actin-dependent regulator of chromatin subfamily D [K11650]
  Smarce1 (107150618): SWI/SNF-related matrix-associated actin-dependent regulator of chromatin subfamily E member 1 [K11651]
  Actl6b (107146609): actin-like protein 6B [K11652]
  Arid1a (107142086): AT-rich interactive domain-containing protein 1 [K11653]
  Arid1b (107153142): AT-rich interactive domain-containing protein 1 [K11653]
  107160128: AT-rich interactive domain-containing protein 1 [K11653]
  Brd7 (107144683): bromodomain-containing protein 7 [K11723]
  Pbrm1 (107149702): protein polybromo-1 [K11757]
  Arid2 (107148707): AT-rich interactive domain-containing protein 2 [K11765]
  Tgfb1 (107151630): transforming growth factor beta-1 proprotein [K13375]
  Tgfb2 (107140543): transforming growth factor beta-2 proprotein isoform X2 [K13376]
  Tgfb3 (107149439): transforming growth factor beta-3 proprotein [K13377]
  Igf2 (107157065): insulin-like growth factor II isoform X1 [K13769]
  Bak1 (107143808): bcl-2 homologous antagonist/killer [K14021]
  Shc2 (107157391): SHC-transforming protein 2 [K17447]
  Shc3 (107157649): SHC-transforming protein 3 [K17448]
  Shc4 (107138120): SHC-transforming protein 4 [K17449]
  E2f1 (107140105): transcription factor E2F1 [K17454]
  Prkcb (107146552): protein kinase C beta type isoform X1 [K19662; EC 2.7.11.13]
  Prkcg (107158898): protein kinase C gamma type [K19663; EC 2.7.11.13]
  Txnrd1 (107139944): thioredoxin reductase 1, cytoplasmic isoform X2 [K22182; EC 1.8.1.9]
  Txnrd2 (107154726): thioredoxin reductase 2, mitochondrial isoform X5 [K22182; EC 1.8.1.9]
  Txnrd3 (107160100): thioredoxin reductase 3 [K22182; EC 1.8.1.9]
  Phf10 (107153088): BRG1-associated factor 45A [K22197]
  Dpf3 (107144464): zinc finger protein neuro-d4/cer-d4 [K22198]
  Dpf1 (107151662): zinc finger protein neuro-d4/cer-d4 [K22198]
  Smad3 (107137992): mothers against decapentaplegic homolog 3 isoform X2 [K23605]
  Gstp1 (107157012): glutathione S-transferase P isoform X1 [K23790; EC 2.5.1.18]
